Organism: Halomonas halmophila. Proteins placed by automatic annotation (unreviewed entries).

Sub-pathway: 7,8-dihydroneopterin triphosphate from GTP
Step 1 of 1: GTP cyclohydrolase I (EC 3.5.4.16). Genes: folE1 (HHA01_08000, A0A4Y4EXK3)
  GTP + H2O = 7,8-dihydroneopterin 3'-triphosphate + formate + H(+) [RHEA:17473]

Pathway: 7,8-dihydroneopterin triphosphate biosynthesis (cofactor biosynthesis) in Halomonas halmophila.
